Lipoprotein biosynthesis (signal peptide cleavage) in Neisseria cinerea

Class: Protein modification. Proteins placed by automatic annotation (unreviewed entries).

Other members. Genes: lspA (I6G28_07980, A0A7T3EUA2)
